Organism: Mycolicibacterium psychrotolerans. Proteins placed by automatic annotation (unreviewed entries).

Sub-pathway: 5-aminolevulinate from L-glutamyl-tRNA(Glu)
Step 1 of 2: glutamyl-tRNA reductase (EC 1.2.1.70). Genes: hemA (MPSYJ_02370, A0A7I7M4D2)
  (S)-4-amino-5-oxopentanoate + tRNA(Glu) + NADP(+) = L-glutamyl-tRNA(Glu) + NADPH + H(+) [RHEA:12344]
Step 2 of 2: glutamate-1-semialdehyde 2,1-aminomutase (EC 5.4.3.8). Genes: hemL (MPSYJ_02200, A0A7I7M5V0)
  (S)-4-amino-5-oxopentanoate = 5-aminolevulinate [RHEA:14265]

Sub-pathway: coproporphyrinogen-III from 5-aminolevulinate
Step 1 of 4: porphobilinogen synthase (EC 4.2.1.24). Genes: hemB (MPSYJ_02340, A0A7I7M5H1)
  2 5-aminolevulinate = porphobilinogen + 2 H2O + H(+) [RHEA:24064]
Step 4 of 4: uroporphyrinogen decarboxylase (EC 4.1.1.37). Genes: hemE (MPSYJ_41990, A0A7I7MEX3)
  uroporphyrinogen III + 4 H(+) = coproporphyrinogen III + 4 CO2 [RHEA:19865]

Pathway: protoporphyrin-IX biosynthesis (porphyrin-containing compound metabolism) in Mycolicibacterium psychrotolerans.
